Cholesterol metabolism in Paracoccus yeei ATCC BAA 599
Subsystem of AGORA2 Paracoccus yeei ATCC BAA 599, a genome-scale metabolic model of Paracoccus yeei ATCC BAA 599, version 2.01. It holds 5 reactions and 5 genes.
Reactions are grouped by the subsystem they have in other AGORA2 strains.

- Dimethylallyl diphosphate + Isopentenyl diphosphate -> Geranyl diphosphate + Diphosphate in the cytoplasm. Dimethylallyltranstransferase (EC 2.5.1.1), encoded by g.242186.CDS.1474 and (g.242186.CDS.1474 or g.242186.CDS.1192) and (g.242186.CDS.1192 or g.242186.CDS.1474) and (g.242186.CDS.1192 or g.242186.CDS.1474).
- Geranyl diphosphate + Isopentenyl diphosphate -> Farnesyl diphosphate + Diphosphate in the cytoplasm. Geranyltranstransferase (EC 2.5.1.10), encoded by ((g.242186.CDS.1192 or g.242186.CDS.1474) and (g.242186.CDS.1192 or g.242186.CDS.1474) and (g.242186.CDS.1192 or g.242186.CDS.1474) and g.242186.CDS.1474) or g.242186.CDS.1474 or g.242186.CDS.1192.
- Farnesyl diphosphate + Isopentenyl diphosphate -> 2-trans,6-trans,10-trans-geranylgeranyl diphosphate(3-) + Diphosphate in the cytoplasm. Farnesyltranstransferase (EC 2.5.1.29), encoded by g.242186.CDS.1474 or g.242186.CDS.1192 or g.242186.CDS.1474 or g.242186.CDS.1613.
- Farnesyl diphosphate + Isopentenyl diphosphate -> Diphosphate + trans,trans,cis-Geranylgeranyl diphosphate in the cytoplasm. Farnesyltranstransferase (Trans, Trans, Cis-Geranylgeranyl Diphosphate-Generating) (EC 2.5.1.-), encoded by g.242186.CDS.2631.
- lanosterol -> (S)-2,3-epoxysqualene in the cytoplasm. (S)-2,3-epoxysqualene synthase (EC 5.4.99.7), encoded by g.242186.CDS.3775.